# Phenylalanine, tyrosine and tryptophan biosynthesis - Polaribacter vadi
KEGG pathway pob00400
Organism: Polaribacter vadi (Prokaryotes > Bacteria > Bacteroidota > Polaribacter)
The steps and any description are KEGG's general ones. This genome's genes are matched to them by orthology.
Class: Metabolism > Amino acid metabolism

Tryptophan biosynthesis, chorismate => tryptophan (module M00023, complete in this genome):
1. Chorismate => Anthranilate. Chorismate + Ammonia <=> Anthranilate + Pyruvate + H2O (R00985, EC 4.1.3.27). Catalysed by anthranilate synthase component I: LPB03_15080; anthranilate synthase component II: LPB03_15075. Alternatively: Chorismate + L-Glutamine <=> Anthranilate + Pyruvate + L-Glutamate (R00986, EC 4.1.3.27). Catalysed by anthranilate synthase component I: LPB03_15080; anthranilate synthase component II: LPB03_15075.
2. Anthranilate <=> N-(5-Phospho-D-ribosyl)anthranilate. N-(5-Phospho-D-ribosyl)anthranilate + Diphosphate <=> Anthranilate + 5-Phospho-alpha-D-ribose 1-diphosphate (R01073, EC 2.4.2.18). Catalysed by anthranilate phosphoribosyltransferase: LPB03_15070.
3. N-(5-Phospho-D-ribosyl)anthranilate <=> 1-(2-Carboxyphenylamino)-1-deoxy-D-ribulose 5-phosphate (R03509, EC 5.3.1.24). Catalysed by phosphoribosylanthranilate isomerase: LPB03_15050.
4. 1-(2-Carboxyphenylamino)-1-deoxy-D-ribulose 5-phosphate <=> Indoleglycerol phosphate. 1-(2-Carboxyphenylamino)-1-deoxy-D-ribulose 5-phosphate <=> Indoleglycerol phosphate + CO2 + H2O (R03508, EC 4.1.1.48). Catalysed by indole-3-glycerol phosphate synthase: LPB03_15060.
5. Indoleglycerol phosphate <=> L-Tryptophan. L-Serine + Indoleglycerol phosphate <=> L-Tryptophan + D-Glyceraldehyde 3-phosphate + H2O (R02722, EC 4.2.1.20). Catalysed by tryptophan synthase alpha chain: LPB03_15040; tryptophan synthase beta chain: LPB03_15045.

Shikimate pathway, phosphoenolpyruvate + erythrose-4P => chorismate (module M00022, partly present):
1. Phosphoenolpyruvate + D-Erythrose 4-phosphate => 2-Dehydro-3-deoxy-D-arabino-heptonate 7-phosphate. Reaction R01826. No gene is listed for this step.
2. 2-Dehydro-3-deoxy-D-arabino-heptonate 7-phosphate => 3-Dehydroquinate. 2-Dehydro-3-deoxy-D-arabino-heptonate 7-phosphate <=> 3-Dehydroquinate + Orthophosphate (R03083, EC 4.2.3.4). Catalysed by 3-dehydroquinate synthase: LPB03_01360.
3. 3-Dehydroquinate <=> 3-Dehydroshikimate. 3-Dehydroquinate <=> 3-Dehydroshikimate + H2O (R03084, EC 4.2.1.10). Catalysed by 3-dehydroquinate dehydratase II: LPB03_02050.
4. 3-Dehydroshikimate <=> Shikimate. Reaction R02413. No gene is listed for this step.
5. Shikimate => Shikimate 3-phosphate. ATP + Shikimate <=> ADP + Shikimate 3-phosphate (R02412, EC 2.7.1.71). Catalysed by shikimate kinase: LPB03_00665.
6. Shikimate 3-phosphate <=> 5-O-(1-Carboxyvinyl)-3-phosphoshikimate. Phosphoenolpyruvate + Shikimate 3-phosphate <=> Orthophosphate + 5-O-(1-Carboxyvinyl)-3-phosphoshikimate (R03460, EC 2.5.1.19). Catalysed by 3-phosphoshikimate 1-carboxyvinyltransferase: LPB03_13200.
7. 5-O-(1-Carboxyvinyl)-3-phosphoshikimate => Chorismate. 5-O-(1-Carboxyvinyl)-3-phosphoshikimate <=> Chorismate + Orthophosphate (R01714, EC 4.2.3.5). Catalysed by chorismate synthase: LPB03_05105.

Phenylalanine biosynthesis, chorismate => phenylpyruvate => phenylalanine (module M00024, partly present):
1. Chorismate <=> Prephenate (R01715, EC 5.4.99.5). Catalysed by chorismate mutase: LPB03_14190.
2. Prephenate => Phenylpyruvate. Prephenate <=> Phenylpyruvate + H2O + CO2 (R01373, EC 4.2.1.51). Catalysed by prephenate dehydratase: LPB03_14175.
3. Phenylpyruvate <=> L-Phenylalanine. L-Phenylalanine + 2-Oxoglutarate <=> Phenylpyruvate + L-Glutamate (R00694, EC 2.6.1.1, 2.6.1.9). Catalysed by aspartate aminotransferase: LPB03_04355, LPB03_14680; histidinol-phosphate aminotransferase: LPB03_01025.

Tyrosine biosynthesis, chorismate => HPP => tyrosine (module M00025, partly present):
1. Chorismate <=> Prephenate. Reaction R01715 (LPB03_14190), as in step 1 of module M00024.
2. Prephenate <=> 3-(4-Hydroxyphenyl)pyruvate. Prephenate + NAD+ <=> 3-(4-Hydroxyphenyl)pyruvate + CO2 + NADH + H+ (R01728, EC 1.3.1.12). Catalysed by prephenate dehydrogenase: LPB03_14185.
3. 3-(4-Hydroxyphenyl)pyruvate <=> L-Tyrosine. L-Tyrosine + 2-Oxoglutarate <=> 3-(4-Hydroxyphenyl)pyruvate + L-Glutamate (R00734, EC 2.6.1.1, 2.6.1.9). Catalysed by aspartate aminotransferase: LPB03_04355, LPB03_14680; histidinol-phosphate aminotransferase: LPB03_01025.

Further reactions:
  L-Arogenate => L-Phenylalanine. L-Arogenate <=> L-Phenylalanine + H2O + CO2 (R00691, EC 4.2.1.51). Catalysed by prephenate dehydratase: LPB03_14175.
  Indoleglycerol phosphate <=> Indole. Indoleglycerol phosphate <=> Indole + D-Glyceraldehyde 3-phosphate (R02340, EC 4.2.1.20). Catalysed by tryptophan synthase alpha chain: LPB03_15040; tryptophan synthase beta chain: LPB03_15045.
  Indole => L-Tryptophan. L-Serine + Indole <=> L-Tryptophan + H2O (R00674, EC 4.2.1.20). Catalysed by tryptophan synthase alpha chain: LPB03_15040; tryptophan synthase beta chain: LPB03_15045.
  L-Phenylalanine => L-Tyrosine. Tetrahydrobiopterin + L-Phenylalanine + Oxygen <=> Dihydrobiopterin + L-Tyrosine + H2O (R01795, EC 1.14.16.1). Catalysed by phenylalanine-4-hydroxylase: LPB03_08905.

Modules complete in this genome:
  Tryptophan biosynthesis, chorismate => tryptophan (M00023)
